Path2Models BMID000000141735: Fatty acid degradation
Organism: Theileria annulata strain Ankara
1 reaction and 3 genes.
The model assigns no subsystems; reactions are grouped by the KEGG pathway of their KEGG reaction, so a group may be only a fragment of its pathway. Arrows are two-way because the pipeline did not curate directions.

reaction | equation | compartment | EC | gene rule | PMID
Palmitate:CoA ligase (AMP-forming) | diphosphate(3-) + AMP + palmitoyl-CoA <=> palmitate + CoA + ATP | intracellular | 6.2.1.12, 6.2.1.3 | TA15995 or TA18970 or TA20445 | -